GDP-alpha-D-mannose biosynthesis in Pseudoalteromonas rubra

Class: Nucleotide-sugar biosynthesis. Proteins placed by automatic annotation (unreviewed entries).

Sub-pathway: GDP-alpha-D-mannose from alpha-D-mannose 1-phosphate (GTP route)
Step 1 of 1: mannose-1-phosphate guanylyltransferase (EC 2.7.7.13). Genes: cpsB (TW77_21445, A0A0F4QEU0)
  alpha-D-mannose 1-phosphate + GTP + H(+) = GDP-alpha-D-mannose + diphosphate [RHEA:15229]
